Organism: Erigeron canadensis
Source: MapMan bin assignment (PLAZA 5.0)

Genes assigned to this bin (1):
- ECA246G1739

MapMan bin: Cell cycle organisation > mitosis and meiosis > chromatin condensation > condensin II complex > component CAP-H2
Identifier: 13.3.1.3.3
Parent bin: Cell cycle organisation > mitosis and meiosis > chromatin condensation > condensin II complex
